cholesterol biosynthesis (plants, early side-chain reductase) in Roseitalea porphyridii
Subsystem of Roseitalea-porphyridii (paromita98/RECONSTRUCTION-OF-GENOME-SCALE-METABOLIC-MODEL), a genome-scale metabolic model of Roseitalea porphyridii. It holds 8 reactions and 1 gene.

1. 5alpha-Cholest-7-en-3beta-ol delta7-delta8-isomerase (rxn02407_c0), EC 5.3.3.5
   Zymostenol => Lathosterol  (cytosol)

2. 5alpha-cholest-7-en-3beta-ol, NADH:oxygen 5-oxidoreductase (rxn02371_c0), EC 1.14.19.20, 1.14.21.6
   H+ + O2 + NADH + Lathosterol => 2 H2O + NAD + Provitamin D3  (cytosol)
   Genes: NZ_CP036532_1_387360_388154

3. 5alpha-cholest-7-en-3beta-ol, NADPH:oxygen 5-oxidoreductase (rxn04993_c0), EC 1.14.19.20, 1.14.21.6
   H+ + O2 + NADPH + Lathosterol => 2 H2O + NADP + Provitamin D3  (cytosol)
   Genes: NZ_CP036532_1_387360_388154

4. 4alpha-Methylcholesta-8-en-3beta-ol delta7-delta8-isomerase (rxn03192_c0), EC 5.3.3.5
   4alpha-Methylcholesta-8-en-3beta-ol => Methostenol  (cytosol)

5. delta8,24-Cholestadien-3beta-ol delta7-delta8-isomerase (rxn03281_c0), EC 5.3.3.5
   Zymosterol => 5alpha-Cholesta-7,24-dien-3beta-ol  (cytosol)

6. rxn07315 (rxn07315_c0), EC 5.3.3.5
   4alpha-Methylfecosterol => 24-Methylene lophenol  (cytosol)

7. 5alpha-cholest-7-en-3beta-ol, NAD(P)H:oxygen 5-oxidoreductase (rxn07336_c0), EC 1.14.19.20, 1.14.21.6
   NADP + Episterol <=> NADPH + 5,7,24(28)-Ergostatrienol  (cytosol)
   Genes: NZ_CP036532_1_387360_388154

8. 5alpha-cholest-7-en-3beta-ol, NAD(P)H:oxygen 5-oxidoreductase (rxn15679_c0), EC 1.14.19.20, 1.14.21.6
   NADP + Episterol <=> H+ + NADPH + 5-Dehydroepisterol  (cytosol)
   Genes: NZ_CP036532_1_387360_388154